# Eucgr.I02222 targets

Organism: Eucalyptus grandis
Source: PlantRegMap
Method: promoter scan with the factor's binding motif, no further support

Genes with the motif in their promoter (611):
Eucgr.A00024, Eucgr.A00079, Eucgr.A00125, Eucgr.A00133, Eucgr.A00207, Eucgr.A00275, Eucgr.A00487, Eucgr.A00495, Eucgr.A00624, Eucgr.A00643, Eucgr.A00648, Eucgr.A00722, Eucgr.A00735, Eucgr.A00788, Eucgr.A00882, Eucgr.A00897, Eucgr.A00977, Eucgr.A01018, Eucgr.A01140, Eucgr.A01215, Eucgr.A01252, Eucgr.A01296, Eucgr.A01411, Eucgr.A01499, Eucgr.A01560,
Eucgr.A01597, Eucgr.A01633, Eucgr.A01806, Eucgr.A01891, Eucgr.A01944, Eucgr.A01982, Eucgr.A02004, Eucgr.A02110, Eucgr.A02395, Eucgr.A02484, Eucgr.A02496, Eucgr.A02515, Eucgr.A02660, Eucgr.A02862, Eucgr.B00029, Eucgr.B00104, Eucgr.B00182, Eucgr.B00184, Eucgr.B00230, Eucgr.B00240, Eucgr.B00249, Eucgr.B00257, Eucgr.B00389, Eucgr.B00460, Eucgr.B00547,
Eucgr.B00555, Eucgr.B00614, Eucgr.B00640, Eucgr.B01048, Eucgr.B01087, Eucgr.B01335, Eucgr.B01346, Eucgr.B01425, Eucgr.B01531, Eucgr.B01650, Eucgr.B01660, Eucgr.B01663, Eucgr.B01828, Eucgr.B01829, Eucgr.B01857, Eucgr.B01865, Eucgr.B01867, Eucgr.B01950, Eucgr.B01955, Eucgr.B01960, Eucgr.B02093, Eucgr.B02138, Eucgr.B02195, Eucgr.B02487, Eucgr.B02525,
Eucgr.B02526, Eucgr.B02567, Eucgr.B02574, Eucgr.B02606, Eucgr.B02727, Eucgr.B02794, Eucgr.B02874, Eucgr.B02884, Eucgr.B02924, Eucgr.B02938, Eucgr.B02965, Eucgr.B03024, Eucgr.B03131, Eucgr.B03132, Eucgr.B03135, Eucgr.B03166, Eucgr.B03245, Eucgr.B03259, Eucgr.B03344, Eucgr.B03384, Eucgr.B03424, Eucgr.B03451, Eucgr.B03546, Eucgr.B03595, Eucgr.B03714,
Eucgr.B03760, Eucgr.B03846, Eucgr.C00223, Eucgr.C00288, Eucgr.C00307, Eucgr.C00345, Eucgr.C00491, Eucgr.C00642, Eucgr.C00716, Eucgr.C00836, Eucgr.C00929, Eucgr.C00955, Eucgr.C00974, Eucgr.C00979, Eucgr.C00981, Eucgr.C01017, Eucgr.C01171, Eucgr.C01232, Eucgr.C01464, Eucgr.C01574, Eucgr.C01631, Eucgr.C01642, Eucgr.C01679, Eucgr.C01740, Eucgr.C01778,
Eucgr.C01795, Eucgr.C01852, Eucgr.C01880, Eucgr.C01989, Eucgr.C02013, Eucgr.C02073, Eucgr.C02134, Eucgr.C02148, Eucgr.C02205, Eucgr.C02219, Eucgr.C02239, Eucgr.C02282, Eucgr.C02295, Eucgr.C02322, Eucgr.C02337, Eucgr.C02420, Eucgr.C02507, Eucgr.C03054, Eucgr.C03057, Eucgr.C03159, Eucgr.C03315, Eucgr.C03560, Eucgr.C03640, Eucgr.C03791, Eucgr.C03946,
Eucgr.C04030, Eucgr.C04049, Eucgr.C04052, Eucgr.C04139, Eucgr.C04177, Eucgr.C04356, Eucgr.C04378, Eucgr.C04403, Eucgr.D00088, Eucgr.D00117, Eucgr.D00189, Eucgr.D00191, Eucgr.D00792, Eucgr.D00906, Eucgr.D00913, Eucgr.D00915, Eucgr.D00951, Eucgr.D00989, Eucgr.D01017, Eucgr.D01034, Eucgr.D01041, Eucgr.D01062, Eucgr.D01076, Eucgr.D01107, Eucgr.D01168,
Eucgr.D01253, Eucgr.D01291, Eucgr.D01353, Eucgr.D01573, Eucgr.D01625, Eucgr.D01723, Eucgr.D01801, Eucgr.D01899, Eucgr.D01950, Eucgr.D01972, Eucgr.D01993, Eucgr.D02006, Eucgr.D02039, Eucgr.D02041, Eucgr.D02042, Eucgr.D02047, Eucgr.D02115, Eucgr.D02256, Eucgr.D02343, Eucgr.D02384, Eucgr.D02558, Eucgr.E00030, Eucgr.E00036, Eucgr.E00055, Eucgr.E00078,
Eucgr.E00112, Eucgr.E00159, Eucgr.E00240, Eucgr.E00245, Eucgr.E00254, Eucgr.E00282, Eucgr.E00379, Eucgr.E00633, Eucgr.E00808, Eucgr.E00903, Eucgr.E00954, Eucgr.E01005, Eucgr.E01133, Eucgr.E01280, Eucgr.E01323, Eucgr.E01553, Eucgr.E01554, Eucgr.E01608, Eucgr.E01616, Eucgr.E01715, Eucgr.E01833, Eucgr.E02009, Eucgr.E02135, Eucgr.E02162, Eucgr.E02214,
Eucgr.E02284, Eucgr.E02354, Eucgr.E02355, Eucgr.E02356, Eucgr.E02404, Eucgr.E02415, Eucgr.E02433, Eucgr.E02633, Eucgr.E02673, Eucgr.E02845, Eucgr.E02867, Eucgr.E03045, Eucgr.E03216, Eucgr.E03278, Eucgr.E03459, Eucgr.E03465, Eucgr.E03523, Eucgr.E03528, Eucgr.E03787, Eucgr.E03793, Eucgr.E03896, Eucgr.E03932, Eucgr.E04106, Eucgr.E04113, Eucgr.E04231,
Eucgr.E04290, Eucgr.F00008, Eucgr.F00013, Eucgr.F00077, Eucgr.F00100, Eucgr.F00154, Eucgr.F00340, Eucgr.F00343, Eucgr.F00376, Eucgr.F00416, Eucgr.F00428, Eucgr.F00474, Eucgr.F00637, Eucgr.F01082, Eucgr.F01194, Eucgr.F01219, Eucgr.F01300, Eucgr.F01314, Eucgr.F01361, Eucgr.F01511, Eucgr.F01516, Eucgr.F01518, Eucgr.F01519, Eucgr.F01525, Eucgr.F01526,
Eucgr.F01601, Eucgr.F01805, Eucgr.F01826, Eucgr.F01880, Eucgr.F01908, Eucgr.F01999, Eucgr.F02132, Eucgr.F02155, Eucgr.F02285, Eucgr.F02328, Eucgr.F02355, Eucgr.F02541, Eucgr.F02542, Eucgr.F02544, Eucgr.F02562, Eucgr.F02650, Eucgr.F02720, Eucgr.F02727, Eucgr.F02770, Eucgr.F02816, Eucgr.F02863, Eucgr.F02927, Eucgr.F03013, Eucgr.F03017, Eucgr.F03267,
Eucgr.F03611, Eucgr.F03612, Eucgr.F03719, Eucgr.F03947, Eucgr.F03968, Eucgr.F04162, Eucgr.F04184, Eucgr.F04201, Eucgr.F04202, Eucgr.F04245, Eucgr.F04371, Eucgr.F04425, Eucgr.F04431, Eucgr.G00057, Eucgr.G00335, Eucgr.G00337, Eucgr.G00519, Eucgr.G00673, Eucgr.G00764, Eucgr.G00846, Eucgr.G00850, Eucgr.G00996, Eucgr.G01053, Eucgr.G01068, Eucgr.G01100,
Eucgr.G01151, Eucgr.G01170, Eucgr.G01324, Eucgr.G01335, Eucgr.G01472, Eucgr.G01488, Eucgr.G01616, Eucgr.G01760, Eucgr.G02053, Eucgr.G02054, Eucgr.G02086, Eucgr.G02353, Eucgr.G02378, Eucgr.G02453, Eucgr.G02462, Eucgr.G02485, Eucgr.G02544, Eucgr.G02593, Eucgr.G02642, Eucgr.G02693, Eucgr.G02803, Eucgr.G02938, Eucgr.G03019, Eucgr.G03091, Eucgr.G03115,
Eucgr.G03189, Eucgr.G03228, Eucgr.G03267, Eucgr.H00088, Eucgr.H00300, Eucgr.H00405, Eucgr.H00407, Eucgr.H00430, Eucgr.H00454, Eucgr.H00495, Eucgr.H00538, Eucgr.H00649, Eucgr.H00660, Eucgr.H00803, Eucgr.H00837, Eucgr.H00919, Eucgr.H00961, Eucgr.H00970, Eucgr.H01254, Eucgr.H01339, Eucgr.H01359, Eucgr.H01381, Eucgr.H01390, Eucgr.H01508, Eucgr.H01581,
Eucgr.H01761, Eucgr.H01791, Eucgr.H01852, Eucgr.H01981, Eucgr.H02082, Eucgr.H02112, Eucgr.H02248, Eucgr.H02359, Eucgr.H02488, Eucgr.H02523, Eucgr.H02635, Eucgr.H02813, Eucgr.H02824, Eucgr.H02869, Eucgr.H02896, Eucgr.H02929, Eucgr.H02962, Eucgr.H02980, Eucgr.H03039, Eucgr.H03055, Eucgr.H03117, Eucgr.H03145, Eucgr.H03207, Eucgr.H03304, Eucgr.H03318,
Eucgr.H03435, Eucgr.H03446, Eucgr.H03473, Eucgr.H03475, Eucgr.H03493, Eucgr.H03602, Eucgr.H03659, Eucgr.H03660, Eucgr.H03663, Eucgr.H03690, Eucgr.H03694, Eucgr.H03701, Eucgr.H03860, Eucgr.H04008, Eucgr.H04060, Eucgr.H04089, Eucgr.H04165, Eucgr.H04270, Eucgr.H04303, Eucgr.H04395, Eucgr.H04595, Eucgr.H04618, Eucgr.H04629, Eucgr.H04732, Eucgr.H05076,
Eucgr.H05077, Eucgr.H05127, Eucgr.H05132, Eucgr.I00070, Eucgr.I00209, Eucgr.I00246, Eucgr.I00339, Eucgr.I00359, Eucgr.I00383, Eucgr.I00568, Eucgr.I00591, Eucgr.I00594, Eucgr.I00604, Eucgr.I00658, Eucgr.I00863, Eucgr.I01008, Eucgr.I01018, Eucgr.I01061, Eucgr.I01135, Eucgr.I01144, Eucgr.I01234, Eucgr.I01382, Eucgr.I01392, Eucgr.I01393, Eucgr.I01438,
Eucgr.I01495, Eucgr.I01614, Eucgr.I01644, Eucgr.I01749, Eucgr.I01888, Eucgr.I01892, Eucgr.I01920, Eucgr.I01946, Eucgr.I01962, Eucgr.I01990, Eucgr.I02060, Eucgr.I02150, Eucgr.I02156, Eucgr.I02207, Eucgr.I02234, Eucgr.I02257, Eucgr.I02357, Eucgr.I02523, Eucgr.I02528, Eucgr.I02623, Eucgr.I02663, Eucgr.J00029, Eucgr.J00084, Eucgr.J00233, Eucgr.J00241,
Eucgr.J00244, Eucgr.J00662, Eucgr.J00668, Eucgr.J00767, Eucgr.J00882, Eucgr.J00901, Eucgr.J00961, Eucgr.J01081, Eucgr.J01228, Eucgr.J01230, Eucgr.J01402, Eucgr.J01447, Eucgr.J01461, Eucgr.J01614, Eucgr.J01615, Eucgr.J01617, Eucgr.J01629, Eucgr.J01636, Eucgr.J02033, Eucgr.J02103, Eucgr.J02108, Eucgr.J02124, Eucgr.J02242, Eucgr.J02412, Eucgr.J02598,
Eucgr.J02638, Eucgr.J02687, Eucgr.J02747, Eucgr.J02778, Eucgr.J02823, Eucgr.J02850, Eucgr.J02915, Eucgr.J03069, Eucgr.J03128, Eucgr.J03170, Eucgr.K00109, Eucgr.K00156, Eucgr.K00158, Eucgr.K00187, Eucgr.K00295, Eucgr.K00399, Eucgr.K00603, Eucgr.K00621, Eucgr.K00636, Eucgr.K00680, Eucgr.K00729, Eucgr.K00746, Eucgr.K00756, Eucgr.K00771, Eucgr.K00801,
Eucgr.K00927, Eucgr.K01052, Eucgr.K01107, Eucgr.K01129, Eucgr.K01194, Eucgr.K01321, Eucgr.K01326, Eucgr.K01334, Eucgr.K01410, Eucgr.K01414, Eucgr.K01540, Eucgr.K01650, Eucgr.K01658, Eucgr.K01775, Eucgr.K01789, Eucgr.K02021, Eucgr.K02107, Eucgr.K02172, Eucgr.K02269, Eucgr.K02377, Eucgr.K02428, Eucgr.K02432, Eucgr.K02436, Eucgr.K02594, Eucgr.K02600,
Eucgr.K02732, Eucgr.K02778, Eucgr.K02955, Eucgr.K03081, Eucgr.K03167, Eucgr.K03189, Eucgr.K03467, Eucgr.K03516, Eucgr.K03569, Eucgr.L00051, Eucgr.L00148, Eucgr.L00271, Eucgr.L00542, Eucgr.L00613, Eucgr.L00642, Eucgr.L00652, Eucgr.L00696, Eucgr.L00728, Eucgr.L00817, Eucgr.L00991, Eucgr.L01112, Eucgr.L01204, Eucgr.L01214, Eucgr.L01362, Eucgr.L01414,
Eucgr.L01445, Eucgr.L01544, Eucgr.L01593, Eucgr.L01663, Eucgr.L01734, Eucgr.L01788, Eucgr.L01861, Eucgr.L01867, Eucgr.L02135, Eucgr.L02147, Eucgr.L02195, Eucgr.L02334, Eucgr.L02339, Eucgr.L02361, Eucgr.L02402, Eucgr.L02417, Eucgr.L02420, Eucgr.L02421, Eucgr.L02437, Eucgr.L02500, Eucgr.L02517, Eucgr.L02553, Eucgr.L02643, Eucgr.L02721, Eucgr.L02728,
Eucgr.L02794, Eucgr.L03097, Eucgr.L03146, Eucgr.L03169, Eucgr.L03195, Eucgr.L03225, Eucgr.L03429, Eucgr.L03454, Eucgr.L03598, Eucgr.L03640, Eucgr.L03657
